Peptidoglycan biosynthesis in Mucilaginibacter yixingensis

Class: Cell wall biogenesis. Proteins placed by automatic annotation (unreviewed entries).

Member: D-alanine--D-alanine ligase (EC 6.3.2.4). Genes: ddl (C8P68_102271, A0A2T5JCF2)
  2 D-alanine + ATP = D-alanyl-D-alanine + ADP + phosphate + H(+) [RHEA:11224]
Member: UDP-N-acetylmuramate dehydrogenase (EC 1.3.1.98). Genes: murB (C8P68_10152, A0A2T5JEI6)
  UDP-N-acetyl-alpha-D-muramate + NADP(+) = UDP-N-acetyl-3-O-(1-carboxyvinyl)-alpha-D-glucosamine + NADPH + H(+) [RHEA:12248]
Member: glutamate racemase (EC 5.1.1.3). Genes: murI (C8P68_101213, A0A2T5JEX5)
  L-glutamate = D-glutamate [RHEA:12813]
Member: UDP-N-acetylmuramoyl-L-alanine--D-glutamate ligase (EC 6.3.2.9). Genes: murD (C8P68_106238, A0A2T5J7A1)
  UDP-N-acetyl-alpha-D-muramoyl-L-alanine + D-glutamate + ATP = UDP-N-acetyl-alpha-D-muramoyl-L-alanyl-D-glutamate + ADP + phosphate + H(+) [RHEA:16429]
Member: UDP-N-acetylglucosamine 1-carboxyvinyltransferase (EC 2.5.1.7). Genes: murA (C8P68_10855, A0A2T5J5Q4)
  phosphoenolpyruvate + UDP-N-acetyl-alpha-D-glucosamine = UDP-N-acetyl-3-O-(1-carboxyvinyl)-alpha-D-glucosamine + phosphate [RHEA:18681]
Member: UDP-N-acetylmuramate--L-alanine ligase (EC 6.3.2.8). Genes: murC (C8P68_106241, A0A2T5J7I0)
  UDP-N-acetyl-alpha-D-muramate + L-alanine + ATP = UDP-N-acetyl-alpha-D-muramoyl-L-alanine + ADP + phosphate + H(+) [RHEA:23372]
Member: UDP-N-acetylmuramoyl-L-alanyl-D-glutamate--2,6-diaminopimelate ligase (EC 6.3.2.13). Genes: murE (C8P68_106236, A0A2T5J7G2)
  UDP-N-acetyl-alpha-D-muramoyl-L-alanyl-D-glutamate + meso-2,6-diaminopimelate + ATP = UDP-N-acetyl-alpha-D-muramoyl-L-alanyl-gamma-D-glutamyl-meso-2,6-diaminopimelate + ADP + phosphate + H(+) [RHEA:23676]
Member: peptidoglycan glycosyltransferase (EC 2.4.99.28). Genes: mtgA (C8P68_11070, A0A2T5J531)
  [GlcNAc-(1->4)-Mur2Ac(oyl-L-Ala-gamma-D-Glu-L-Lys-D-Ala-D-Ala)](n)-di-trans,octa-cis-undecaprenyl diphosphate + beta-D-GlcNAc-(1->4)-Mur2Ac(oyl-L-Ala-gamma-D-Glu-L-Lys-D-Ala-D-Ala)-di-trans,octa-cis-undecaprenyl diphosphate = [GlcNAc-(1->4)-Mur2Ac(oyl-L-Ala-gamma-D-Glu-L-Lys-D-Ala-D-Ala)](n+1)-di-trans,octa-cis-undecaprenyl diphosphate + di-trans,octa-cis-undecaprenyl diphosphate + H(+) [RHEA:23708]
Member: phospho-N-acetylmuramoyl-pentapeptide-transferase (EC 2.7.8.13). Genes: mraY (C8P68_106237, A0A2T5J793)
  UDP-N-acetyl-alpha-D-muramoyl-L-alanyl-gamma-D-glutamyl-meso-2,6-diaminopimeloyl-D-alanyl-D-alanine + di-trans,octa-cis-undecaprenyl phosphate = di-trans,octa-cis-undecaprenyl diphospho-N-acetyl-alpha-D-muramoyl-L-alanyl-D-glutamyl-meso-2,6-diaminopimeloyl-D-alanyl-D-alanine + UMP [RHEA:28386]
Member: undecaprenyldiphospho-muramoylpentapeptide beta-N-acetylglucosaminyltransferase (EC 2.4.1.227). Genes: murG (C8P68_106240, A0A2T5J7A2)
  di-trans,octa-cis-undecaprenyl diphospho-N-acetyl-alpha-D-muramoyl-L-alanyl-D-glutamyl-meso-2,6-diaminopimeloyl-D-alanyl-D-alanine + UDP-N-acetyl-alpha-D-glucosamine = di-trans,octa-cis-undecaprenyl diphospho-[N-acetyl-alpha-D-glucosaminyl-(1->4)]-N-acetyl-alpha-D-muramoyl-L-alanyl-D-glutamyl-meso-2,6-diaminopimeloyl-D-alanyl-D-alanine + UDP + H(+) [RHEA:31227]
Other members. Genes: C8P68_10797 (A0A2T5J670)
